Glycerophospholipid metabolism - Roseivivax marinus
KEGG pathway rmh00564
Organism: Roseivivax marinus (Prokaryotes > Bacteria > Alphaproteobacteria > Roseivivax)
Genes are placed on KEGG's reference pathway by orthology. The organism may not use every step.
Class: Metabolism > Lipid metabolism

Phosphatidylcholine (PC) biosynthesis, PE => PC (module M00091, complete in this genome):
1. Phosphatidylethanolamine => Phosphatidyl-N-methylethanolamine. S-Adenosyl-L-methionine + Phosphatidylethanolamine <=> S-Adenosyl-L-homocysteine + Phosphatidyl-N-methylethanolamine (R02056, EC 2.1.1.17). Catalysed by phosphatidylethanolamine/phosphatidyl-N-methylethanolamine N-methyltransferase: LVO79_05715.
2. Phosphatidyl-N-methylethanolamine => Phosphatidyl-N-dimethylethanolamine. S-Adenosyl-L-methionine + Phosphatidyl-N-methylethanolamine <=> S-Adenosyl-L-homocysteine + Phosphatidyl-N-dimethylethanolamine (R03424, EC 2.1.1.71). Catalysed by phosphatidylethanolamine/phosphatidyl-N-methylethanolamine N-methyltransferase: LVO79_05715.
3. Phosphatidyl-N-dimethylethanolamine => Phosphatidylcholine. S-Adenosyl-L-methionine + Phosphatidyl-N-dimethylethanolamine <=> S-Adenosyl-L-homocysteine + Phosphatidylcholine (R01320, EC 2.1.1.71). Catalysed by phosphatidylethanolamine/phosphatidyl-N-methylethanolamine N-methyltransferase: LVO79_05715.

Phosphatidylethanolamine (PE) biosynthesis, PA => PS => PE (module M00093, complete in this genome):
1. Phosphatidate => CDP-diacylglycerol. CTP + Phosphatidate <=> Diphosphate + CDP-diacylglycerol (R01799, EC 2.7.7.41). Catalysed by phosphatidate cytidylyltransferase: LVO79_08935.
2. CDP-diacylglycerol => Phosphatidylserine. CDP-diacylglycerol + L-Serine <=> CMP + Phosphatidylserine (R01800, EC 2.7.8.8). Catalysed by CDP-diacylglycerol---serine O-phosphatidyltransferase: pssA (LVO79_05710).
3. Phosphatidylserine => Phosphatidylethanolamine. Phosphatidylserine <=> Phosphatidylethanolamine + CO2 (R02055, EC 4.1.1.65). Catalysed by phosphatidylserine decarboxylase: LVO79_05705.

Further reactions:
- sn-Glycero-3-phosphocholine => sn-Glycerol 3-phosphate + Choline. sn-Glycero-3-phosphocholine + H2O <=> Choline + sn-Glycerol 3-phosphate (R01030, EC 3.1.4.46). Catalysed by glycerophosphoryl diester phosphodiesterase: LVO79_05265.
- sn-Glycerol 3-phosphate <=> Glycerone phosphate. sn-Glycerol 3-phosphate + NAD+ <=> Glycerone phosphate + NADH + H+ (R00842, EC 1.1.1.94). Catalysed by glycerol-3-phosphate dehydrogenase (NAD(P)+): LVO79_08175.
- 1-Acyl-sn-glycerol 3-phosphate => Phosphatidate. Phosphatidate + CoA <=> 1-Acyl-sn-glycerol 3-phosphate + Acyl-CoA (R02241, EC 2.3.1.51). Catalysed by 1-acyl-sn-glycerol-3-phosphate acyltransferase: LVO79_00985.
- sn-Glycerol 3-phosphate <=> Glycerone phosphate. sn-Glycerol 3-phosphate + NADP+ <=> Glycerone phosphate + NADPH + H+ (R00844, EC 1.1.1.94). Catalysed by glycerol-3-phosphate dehydrogenase (NAD(P)+): LVO79_08175.
- sn-Glycerol 3-phosphate <=> Glycerone phosphate. sn-Glycerol 3-phosphate + FAD <=> Glycerone phosphate + FADH2 (R00848, EC 1.1.5.3). Catalysed by glycerol-3-phosphate dehydrogenase: glpD (LVO79_09215), glpD (LVO79_15140).
- sn-Glycerol 3-phosphate => 1-Acyl-sn-glycerol 3-phosphate. Acyl phosphate + sn-Glycerol 3-phosphate <=> 1-Acyl-sn-glycerol 3-phosphate + Orthophosphate (R12241, EC 2.3.1.275). Catalysed by acyl phosphate:glycerol-3-phosphate acyltransferase: plsY (LVO79_12550).
- sn-Glycero-3-phosphoethanolamine => Ethanolamine + sn-Glycerol 3-phosphate. sn-Glycero-3-phosphoethanolamine + H2O <=> Ethanolamine + sn-Glycerol 3-phosphate (R01470, EC 3.1.4.46). Catalysed by glycerophosphoryl diester phosphodiesterase: LVO79_05265.
- CDP-diacylglycerol => Phosphatidylglycerophosphate. CDP-diacylglycerol + sn-Glycerol 3-phosphate <=> CMP + Phosphatidylglycerophosphate (R01801, EC 2.7.8.5). Catalysed by CDP-diacylglycerol---glycerol-3-phosphate 3-phosphatidyltransferase: pgsA (LVO79_17645).
- Phosphatidylglycerophosphate => Phosphatidylglycerol. Phosphatidylglycerophosphate + H2O <=> Phosphatidylglycerol + Orthophosphate (R02029, EC 3.1.3.27). Catalysed by phosphatidylglycerophosphatase A: LVO79_07880.
- Phosphatidylglycerol => Cardiolipin. 2 Phosphatidylglycerol <=> Cardiolipin + Glycerol (R07390, EC 2.7.8.-). Catalysed by cardiolipin synthase A/B: cls (LVO79_20335).
- CDP-diacylglycerol => Phosphatidylcholine. CDP-diacylglycerol + Choline <=> CMP + Phosphatidylcholine (R05794, EC 2.7.8.24). Catalysed by phosphatidylcholine synthase: LVO79_01955.

Other genes on the map:
- LVO79_04990: alpha/beta hydrolase [K01048; EC 3.1.1.5]

Modules complete in this genome:
- Phosphatidylcholine (PC) biosynthesis, PE => PC (M00091)
- Phosphatidylethanolamine (PE) biosynthesis, PA => PS => PE (M00093)
